Carbapenem biosynthesis - Neisseria weaveri
KEGG pathway nwe00332
Organism: Neisseria weaveri (Prokaryotes > Bacteria > Betaproteobacteria > Neisseria)
Genes are placed on KEGG's reference pathway by orthology. The organism may not use every step.
Class: Metabolism > Biosynthesis of other secondary metabolites

Reactions:
L-Glutamate => L-Glutamyl 5-phosphate. ATP + L-Glutamate <=> ADP + L-Glutamyl 5-phosphate (R00239, EC 2.7.2.11). Catalysed by glutamate 5-kinase: proB (SAMEA3174300_1868).
L-Glutamyl 5-phosphate => L-Glutamate 5-semialdehyde. L-Glutamate 5-semialdehyde + Orthophosphate + NADP+ <=> L-Glutamyl 5-phosphate + NADPH + H+ (R03313, EC 1.2.1.41). Catalysed by glutamate-5-semialdehyde dehydrogenase: proA (SAMEA3174300_0202).
